Glutathione biosynthesis in Streptococcus milleri

Class: Sulfur metabolism. Proteins placed by automatic annotation (unreviewed entries).

Sub-pathway: glutathione from L-cysteine and L-glutamate
Step 1 of 2: glutamate--cysteine ligase (EC 6.3.2.2); glutathione synthase (EC 6.3.2.3). Genes: gshA (NCTC11063_00149, A0A380L2X8)
  L-cysteine + L-glutamate + ATP = gamma-L-glutamyl-L-cysteine + ADP + phosphate + H(+) [RHEA:13285]
  gamma-L-glutamyl-L-cysteine + glycine + ATP = glutathione + ADP + phosphate + H(+) [RHEA:13557]
